A KEGG organism pathway
Organism: Robiginitalea insularis IMCC44478
The steps and any description are KEGG's general ones. This genome's genes are matched to them by orthology.
Only part of this genome's gene assignments is listed here.

## Reactions
L-Methionine => S-Adenosyl-L-methionine. Orthophosphate + Diphosphate + S-Adenosyl-L-methionine <=> ATP + L-Methionine + H2O (R00177, EC 2.5.1.6). Catalysed by S-adenosylmethionine synthetase: metK (ACT6NV_02550).
L-Aspartate => 4-Phospho-L-aspartate. ATP + L-Aspartate <=> ADP + 4-Phospho-L-aspartate (R00480, EC 2.7.2.4). Catalysed by bifunctional aspartokinase / homoserine dehydrogenase 1: thrA (ACT6NV_12100).
L-Aspartate 4-semialdehyde <=> L-Homoserine. L-Homoserine + NAD+ <=> L-Aspartate 4-semialdehyde + NADH + H+ (R01773, EC 1.1.1.3). Catalysed by bifunctional aspartokinase / homoserine dehydrogenase 1: thrA.
L-Aspartate 4-semialdehyde <=> L-Homoserine. L-Homoserine + NADP+ <=> L-Aspartate 4-semialdehyde + NADPH + H+ (R01775, EC 1.1.1.3). Catalysed by bifunctional aspartokinase / homoserine dehydrogenase 1: thrA.

This pathway is Cysteine and methionine metabolism - Robiginitalea insularis IMCC44478.
KEGG pathway ris00270
Class: Metabolism > Amino acid metabolism

Cysteine and methionine are sulfur-containing amino acids. Cysteine is synthesized from serine through different pathways in different organism groups. In bacteria and plants, cysteine is converted from serine (via acetylserine) by transfer of hydrogen sulfide. In animals, methionine-derived homocysteine is used as sulfur source and its condensation product with serine (cystathionine) is converted to cysteine. Cysteine is metabolized to pyruvate in multiple routes. Methionine is an essential amino acid, which animals cannot synthesize. In bacteria and plants, methionine is synthesized from aspartate. S-Adenosylmethionine (SAM), synthesized from methionine and ATP, is a methyl group donor in many important transfer reactions including DNA methylation for regulation of gene expression. SAM may also be used to regenerate methionine in the methionine salvage pathway.
